Organism: Acer truncatum
Source: MapMan bin assignment (PLAZA 5.0)

Scaffold nucleoporin (1):
Atru.chr7.1164

Scaffold nucleoporin (1):
Atru.chr11.925

Scaffold nucleoporin (2):
Atru.chr4.372, Atru.chr4.373

MapMan bin: Protein translocation > nucleus > nucleocytoplasmic transport > nuclear pore complex (NPC) > inner ring
Identifier: 23.5.1.1.2
Parent bin: Protein translocation > nucleus > nucleocytoplasmic transport > nuclear pore complex (NPC)
Child terms with annotated genes: Protein translocation > nucleus > nucleocytoplasmic transport > nuclear pore complex (NPC) > inner ring > scaffold nucleoporin (NUP205) (1); Protein translocation > nucleus > nucleocytoplasmic transport > nuclear pore complex (NPC) > inner ring > scaffold nucleoporin (NUP155) (1); Protein translocation > nucleus > nucleocytoplasmic transport > nuclear pore complex (NPC) > inner ring > scaffold nucleoporin (CPR5) (2)
